Carbohydrate-active enzymes of one genome, by CAZy family (locus or protein name [GenBank protein]).
Glycoside Hydrolases (GH) in 11 proteins; GlycosylTransferases (GT) in 21 proteins; Carbohydrate Esterases (CE) in 2 proteins; Carbohydrate-Binding Modules (CBM) in 4 proteins

GH1
  EVU95_08900 (LacG) [QIE04450.1]
GH13
  EVU95_05745 [QIE03898.1]
GH25
  EVU95_00370 [QIE02916.1]
GH32
  EVU95_08140 [QIE04317.1]
GH73
  EVU95_03560 [QIE03485.1]
  EVU95_07055 [QIE04149.1]
  EVU95_11110 [QIE04862.1]
  EVU95_09405 [QIE04545.1]
GH170
  EVU95_09445 [QIE04552.1]
GHnc
  EVU95_10600 [QIE04771.1]
  EVU95_08425 [QIE04368.1]
GT2
  EVU95_01710 [QIE03150.1]
  EVU95_02150 [QIE03231.1]
  EVU95_09740 [QIE04611.1]
  EVU95_11255 (PgaC) [QIE04888.1]
GT4
  EVU95_09720 [QIE04607.1]
  EVU95_11165 (GtfA) [QIE04873.1]
  EVU95_00660 [QIE02968.1]
  EVU95_01280 [QIE03067.1]
  EVU95_10175 [QIE04693.1]
  EVU95_11770 [QIE04984.1]
  EVU95_05535 (BshA) [QIE03859.1]
GT8
  EVU95_11160 (GtfB) [QIE04872.1]
GT26
  EVU95_01690 [QIE03146.1]
GT28
  EVU95_05325 [QIE03823.1]
  EVU95_03370 [QIE03456.1]
GT51
  EVU95_06865 [QIE04111.1]
  EVU95_07610 [QIE04221.1]
  EVU95_05495 [QIE03851.1]
GT119
  EVU95_03875 [QIE03545.1]
  EVU95_08370 [QIE04358.1]
GTnc
  EVU95_10955 (fragment) [QIE05091.1]
CE4
  EVU95_11265 (IcaB) [QIE04890.1]
CE9
  EVU95_02130 (NagA) [QIE03227.1]
CBM50
  EVU95_05635 (EbpS) [QIE05072.1]
  EVU95_02440 [QIE03284.1]
CBM50+CBM50
  EVU95_01810 [QIE03169.1]
CBM50+CBM50+CBM50
  EVU95_00655 [QIE02967.1]

Together, these records describe Staphylococcus epidermidis E73.